phaeogem Pleurocladia lacustris: biotin-carboxyl carrier protein assembly
Organism: Pleurocladia lacustris
4 reactions and 19 genes.

1. Biotin holoenzyme synthetase (BIOTINLIG-RXN)
   a [biotin carboxyl-carrier protein]-L-lysine + biotin + ATP => diphosphate + AMP + a [biotin carboxyl-carrier protein]-N6-biotinyl-L-lysine + H+  (cytosol)
   Genes: (P_lacustris_contig1390_2728_1) or (P_lacustris_contig1275_1986_1) or (P_lacustris_contig471_10969_1) or (P_lacustris_contig978_16097_1) or (P_lacustris_contig1275_1987_1 and P_lacustris_contig1275_1986_1) or (P_lacustris_contig1275_1987_1)

2. RXN-7101
   2 a [biotin carboxyl-carrier protein]-N6-biotinyl-L-lysine => a [biotin carboxyl-carrier-protein dimer]-N6-biotinyl-L-lysine  (cytosol)

3. biotin carboxylase (BIOTIN-CARBOXYL-RXN)
   hydrogencarbonate + a [biotin carboxyl-carrier-protein dimer]-N6-biotinyl-L-lysine + ATP => phosphate + a [carboxyl-carrier protein dimer]-N6-carboxybiotinyl-L-lysine + ADP + H+  (cytosol)
   Genes: (P_lacustris_contig173_4562_1) or (P_lacustris_contig416_10231_1) or (P_lacustris_contig131_2229_1) or (P_lacustris_contig540_11833_1) or (P_lacustris_contig188_5169_1) or (P_lacustris_contig1968_5563_1) or (P_lacustris_contig6_12492_1) or (P_lacustris_contig1416_2901_1)

4. RXN0-5055
   acetyl-CoA + a [carboxyl-carrier protein dimer]-N6-carboxybiotinyl-L-lysine => a [biotin carboxyl-carrier-protein dimer]-N6-biotinyl-L-lysine + malonyl-CoA  (cytosol)
   Genes: (P_lacustris_contig540_11833_1) or (P_lacustris_contig416_10231_1) or (P_lacustris_contig23_6854_1) or (P_lacustris_contig24_7214_1) or (P_lacustris_contig131_2229_1) or (P_lacustris_contig2497_7483_1 and P_lacustris_contig2497_7484_1 and P_lacustris_contig1892_5228_1) or (P_lacustris_contig2497_7483_1 and P_lacustris_contig1892_5228_1) or (P_lacustris_contig2497_7484_1) or (P_lacustris_contig188_5169_1) or (P_lacustris_contig1416_2901_1) or (P_lacustris_contig1416_2900_1)